Organism: Medicago truncatula
Source: PlantRegMap
Method: promoter motif matches that lie in conserved elements or pass the FunTFBS conservation filter

Targets with a functional binding site (FunTFBS) (292):
Medtr4g095330, Medtr1g109550, Medtr1g101680, Medtr2g101820, Medtr1g108710, Medtr4g127970, Medtr8g077860, Medtr4g108880, Medtr2g015430, Medtr2g088720, Medtr3g028590, Medtr3g086910, Medtr3g491890, Medtr1g009860, Medtr5g023180, Medtr5g025570, Medtr1g041155, Medtr7g018170, Medtr7g077380, Medtr8g076620, Medtr1g014110, Medtr3g077350, Medtr1g087520, Medtr4g054960, Medtr5g083340,
Medtr6g085070, Medtr6g060570, Medtr5g080800, Medtr1g046730, Medtr8g468330, Medtr4g085550, Medtr4g063705, Medtr2g013080, Medtr4g104360, Medtr7g073520, Medtr3g085370, Medtr2g026550, Medtr3g106700, Medtr3g102310, Medtr1g110760, Medtr1g102830, Medtr4g108590, Medtr4g133928, Medtr3g084860, Medtr6g042530, Medtr3g087590, Medtr3g092670, Medtr3g073320, Medtr5g077245, Medtr4g033265,
Medtr1g018180, Medtr5g055680, Medtr4g080350, Medtr1g100623, Medtr1g019360, Medtr3g096555, Medtr4g081010, Medtr4g105020, Medtr4g134780, Medtr1g050502, Medtr3g109870, Medtr3g075030, Medtr4g087690, Medtr3g103090, Medtr4g068190, Medtr8g024260, Medtr1g071260, Medtr7g063440, Medtr1g064280, Medtr3g108910, Medtr3g074620, Medtr8g037315, Medtr1g062200, Medtr2g034550, Medtr1g090780,
Medtr2g020950, Medtr1g081760, Medtr7g108730, Medtr5g025800, Medtr8g027100, Medtr1g108340, Medtr8g088250, Medtr3g077580, Medtr1g104720, Medtr2g011690, Medtr7g017400, Medtr1g070520, Medtr3g021205, Medtr3g078310, Medtr3g435480, Medtr3g088895, Medtr3g094770, Medtr6g024090, Medtr2g040160, Medtr4g011370, Medtr5g059200, Medtr1g103450, Medtr2g020240, Medtr4g088500, Medtr5g054100,
Medtr8g028150, Medtr4g098710, Medtr1g077090, Medtr3g086630, Medtr8g021330, Medtr6g083900, Medtr8g078870, Medtr7g099200, Medtr1g041810, Medtr4g070810, Medtr7g095960, Medtr5g007030, Medtr1g101130, Medtr0049s0090, Medtr4g011020, Medtr6g090535, Medtr8g104410, Medtr1g068930, Medtr2g034810, Medtr1g011730, Medtr8g039980, Medtr7g094890, Medtr4g066100, Medtr1g101283, Medtr7g061018,
Medtr3g112190, Medtr7g086350, Medtr1g061730, Medtr7g101070, Medtr7g092820, Medtr4g017250, Medtr0021s0270, Medtr1g014080, Medtr1g034340, Medtr6g017260, Medtr3g118520, Medtr5g007040, Medtr8g075190, Medtr6g092930, Medtr4g125600, Medtr5g023170, Medtr4g102790, Medtr4g092900, Medtr4g113600, Medtr2g437680, Medtr1g009980, Medtr4g072990, Medtr4g100630, Medtr2g091170, Medtr1g115490,
Medtr7g016010, Medtr1g049370, Medtr4g020460, Medtr1g102430, Medtr2g093060, Medtr1g102900, Medtr6g045260, Medtr1g030480, Medtr8g063500, Medtr3g065570, Medtr2g096940, Medtr4g128220, Medtr4g119860, Medtr1g031660, Medtr1g024840, Medtr1g083400, Medtr4g129620, Medtr2g009960, Medtr8g037205, Medtr4g019990, Medtr4g053530, Medtr5g021130, Medtr1g086350, Medtr5g029230, Medtr1g017170,
Medtr7g109920, Medtr6g090380, Medtr3g069030, Medtr4g063570, Medtr4g100510, Medtr7g059010, Medtr1g016310, Medtr1g072610, Medtr3g023780, Medtr2g073370, Medtr8g104655, Medtr2g014050, Medtr2g450740, Medtr8g063200, Medtr7g070220, Medtr2g064650, Medtr2g008750, Medtr6g477770, Medtr5g034440, Medtr8g104820, Medtr3g108700, Medtr3g116770, Medtr7g109280, Medtr4g007540, Medtr4g114120,
Medtr3g074130, Medtr5g072020, Medtr3g092780, Medtr4g075290, Medtr5g095740, Medtr3g077950, Medtr1g051285, Medtr1g024970, Medtr4g067300, Medtr3g075230, Medtr5g025500, Medtr3g110065, Medtr4g078710, Medtr4g078410, Medtr3g113920, Medtr7g103030, Medtr4g007300, Medtr3g115210, Medtr3g093970, Medtr1g072600, Medtr3g047380, Medtr7g018280, Medtr3g116760, Medtr7g102790, Medtr1g100090,
Medtr7g073430, Medtr1g083440, Medtr5g043620, Medtr4g068200, Medtr4g028080, Medtr7g096990, Medtr5g004770, Medtr6g015350, Medtr3g110405, Medtr4g033230, Medtr7g007200, Medtr7g010580, Medtr4g009960, Medtr8g028410, Medtr2g095440, Medtr4g067290, Medtr4g129020, Medtr7g007010, Medtr3g100230, Medtr3g084870, Medtr1g094780, Medtr1g014710, Medtr2g081250, Medtr7g058930, Medtr2g049780,
Medtr7g099610, Medtr1g073640, Medtr5g038900, Medtr2g013370, Medtr7g006470, Medtr4g074080, Medtr8g096840, Medtr3g081170, Medtr4g097540, Medtr7g017360, Medtr2g099740, Medtr8g461030, Medtr7g080270, Medtr1g062160, Medtr3g099010, Medtr2g022120, Medtr5g080680, Medtr4g130400, Medtr1g041800, Medtr1g087330, Medtr7g007210, Medtr2g007990, Medtr7g079430, Medtr3g098430, Medtr7g112330,
Medtr4g016730, Medtr2g035740, Medtr8g012620, Medtr3g094740, Medtr3g025970, Medtr3g104700, Medtr4g006290, Medtr6g013530, Medtr4g119630, Medtr5g027200, Medtr6g011360, Medtr7g069480, Medtr8g095680, Medtr4g064897, Medtr3g113090, Medtr8g014740, Medtr7g053200

Targets with a motif in a conserved element (300):
Medtr8g062240, Medtr1g019990, Medtr6g013750, Medtr5g038795, Medtr1g102360, Medtr4g085990, Medtr2g096630, Medtr4g132950, Medtr8g089420, Medtr0311s0010, Medtr1g076500, Medtr2g038410, Medtr2g010460, Medtr6g017180, Medtr8g018230, Medtr4g116190, Medtr5g081880, Medtr1g094045, Medtr3g052060, Medtr8g072330, Medtr1g098700, Medtr3g110395, Medtr4g064983, Medtr5g080060, Medtr0398s0030,
Medtr7g069980, Medtr7g076740, Medtr0002s0360, Medtr7g446190, Medtr8g092170, Medtr7g033970, Medtr4g103960, Medtr4g082900, Medtr3g104550, Medtr7g011160, Medtr1g090350, Medtr1g007860, Medtr1g028300, Medtr7g100335, Medtr4g063040, Medtr4g114785, Medtr4g094715, Medtr6g009130, Medtr3g014000, Medtr8g073345, Medtr8g088720, Medtr6g477860, Medtr3g010160, Medtr1g010290, Medtr4g134220,
Medtr3g099767, Medtr5g085200, Medtr7g110790, Medtr1g094155, Medtr3g095560, Medtr3g095840, Medtr5g016100, Medtr4g086190, Medtr0009s0120, Medtr5g096680, Medtr8g096700, Medtr2g043230, Medtr2g023980, Medtr7g116150, Medtr3g077000, Medtr1g112300, Medtr5g085380, Medtr5g015480, Medtr3g114530, Medtr2g026670, Medtr4g125000, Medtr4g063090, Medtr4g107290, Medtr6g084120, Medtr7g082740,
Medtr7g007220, Medtr1g057650, Medtr5g008850, Medtr1g115240, Medtr2g104750, Medtr5g046110, Medtr4g063240, Medtr4g061270, Medtr2g071620, Medtr1g072790, Medtr5g084930, Medtr3g090940, Medtr5g060470, Medtr3g108740, Medtr2g063460, Medtr5g041910, Medtr1g082430, Medtr4g089135, Medtr7g108070, Medtr1g068950, Medtr8g030920, Medtr1g010170, Medtr1g085610, Medtr7g111350, Medtr7g034020,
Medtr5g019780, Medtr3g093050, Medtr2g006520, Medtr3g105200, Medtr6g016545, Medtr4g124080, Medtr4g013260, Medtr1g102580, Medtr4g056600, Medtr4g061847, Medtr2g042720, Medtr3g117330, Medtr5g011580, Medtr2g071740, Medtr2g087820, Medtr2g090200, Medtr3g463080, Medtr5g098280, Medtr2g005625, Medtr8g019480, Medtr8g018360, Medtr4g114770, Medtr0003s0620, Medtr7g114660, Medtr8g075350,
Medtr3g109922, Medtr3g090955, Medtr4g088485, Medtr8g020560, Medtr2g030380, Medtr5g096570, Medtr5g078200, Medtr7g055873, Medtr7g033930, Medtr7g096590, Medtr3g037730, Medtr7g075860, Medtr5g089490, Medtr0512s0010, Medtr4g061827, Medtr3g104390, Medtr8g093620, Medtr4g132430, Medtr7g039320, Medtr4g089080, Medtr4g129270, Medtr3g077490, Medtr7g088070, Medtr2g090060, Medtr0082s0090,
Medtr4g077590, Medtr1g060620, Medtr1g037460, Medtr3g498725, Medtr3g103360, Medtr7g093050, Medtr7g108735, Medtr5g015090, Medtr4g063200, Medtr5g038870, Medtr8g080180, Medtr5g004940, Medtr4g048040, Medtr1g082760, Medtr7g067490, Medtr4g061920, Medtr8g028265, Medtr2g006290, Medtr7g116360, Medtr4g068370, Medtr1g088965, Medtr2g080010, Medtr5g029650, Medtr8g088420, Medtr2g049420,
Medtr2g023890, Medtr4g132940, Medtr5g020025, Medtr4g036620, Medtr4g098650, Medtr2g070460, Medtr7g090930, Medtr4g063280, Medtr7g116540, Medtr4g081130, Medtr1g097200, Medtr5g080450, Medtr3g466770, Medtr1g014270, Medtr7g086370, Medtr8g106840, Medtr3g112420, Medtr8g069760, Medtr6g017185, Medtr6g004770, Medtr7g013730, Medtr0002s0800, Medtr1g093240, Medtr3g106710, Medtr1g070495,
Medtr3g117270, Medtr6g045273, Medtr7g106820, Medtr8g013720, Medtr5g064117, Medtr1g025290, Medtr3g461490, Medtr7g084560, Medtr5g024180, Medtr5g097480, Medtr4g131020, Medtr1g104710, Medtr3g093020, Medtr2g096360, Medtr5g018250, Medtr4g016960, Medtr2g010450, Medtr1g010140, Medtr2g021300, Medtr8g032570, Medtr2g089140, Medtr5g094650, Medtr1g082420, Medtr8g102550, Medtr4g073040,
Medtr0082s0100, Medtr4g098490, Medtr3g069570, Medtr8g102830, Medtr3g114870, Medtr8g018290, Medtr7g103280, Medtr1g080472, Medtr4g039320, Medtr2g097650, Medtr2g071760, Medtr4g064020, Medtr1g113980, Medtr1g068945, Medtr1g101600, Medtr6g088500, Medtr4g046677, Medtr8g027430, Medtr4g104410, Medtr3g085155, Medtr4g107010, Medtr4g088150, Medtr0021s0200, Medtr1g112940, Medtr8g024340,
Medtr2g096640, Medtr3g086940, Medtr4g134210, Medtr7g023750, Medtr4g125080, Medtr3g103300, Medtr3g033520, Medtr1g051175, Medtr0021s0190, Medtr4g071180, Medtr0103s0010, Medtr7g114220, Medtr1g094035, Medtr3g104710, Medtr4g094690, Medtr5g076960, Medtr5g032070, Medtr0182s0050, Medtr6g061930, Medtr4g108370, Medtr7g059255, Medtr6g018300, Medtr3g064980, Medtr1g076190, Medtr3g104810,
Medtr1g067320, Medtr1g116947, Medtr2g101990, Medtr4g101450, Medtr4g014670, Medtr1g070970, Medtr4g029540, Medtr3g449930, Medtr8g028480, Medtr4g007130, Medtr7g072310, Medtr3g051190, Medtr6g024145, Medtr5g091450, Medtr2g025520, Medtr5g081950, Medtr5g096920, Medtr1g115950, Medtr3g095040, Medtr4g091550, Medtr2g019630, Medtr1g069920, Medtr1g097190, Medtr7g062990, Medtr1g116565

Regulon: Medtr8g070820 targets
